(S)-3-hydroxy-3-methylglutaryl-CoA degradation in Botryotinia narcissicola

Class: Metabolic intermediate metabolism. Proteins placed by automatic annotation (unreviewed entries).

Sub-pathway: acetoacetate from (S)-3-hydroxy-3-methylglutaryl-CoA
Step 1 of 1: hydroxymethylglutaryl-CoA lyase (EC 4.1.3.4). Genes: BOTNAR_0077g00370 (A0A4Z1J8Z9)
  (3S)-3-hydroxy-3-methylglutaryl-CoA = acetoacetate + acetyl-CoA [RHEA:24404]
